Organism: Alitibacter langaaensis DSM 22999. Proteins placed by automatic annotation (unreviewed entries).

Sub-pathway: D-ribose 5-phosphate from beta-D-ribopyranose
Step 2 of 2: ribokinase (EC 2.7.1.15). Genes: rbsK (C8D76_10523, A0A2U0T7X1)
  D-ribose + ATP = D-ribose 5-phosphate + ADP + H(+) [RHEA:13697]

Pathway: D-ribose degradation (carbohydrate metabolism) in Alitibacter langaaensis DSM 22999.
